L-phenylalanine biosynthesis in Pseudomonas protegens Pf-5

Class: Amino-acid biosynthesis. Proteins placed by automatic annotation (unreviewed entries).

Sub-pathway: phenylpyruvate from prephenate
Step 1 of 1: prephenate dehydratase (EC 4.2.1.51); chorismate mutase (EC 5.4.99.5). Genes: pheA (PFL_4312, Q4K8M9)
  prephenate + H(+) = 3-phenylpyruvate + CO2 + H2O [RHEA:21648]
  chorismate = prephenate [RHEA:13897]
